Organism: Bos taurus

Ligands in cell-cell communication lists:
CORT: listed by ConnectomeDB2025; inferred from the human pair; PMID 11227737
GHRH (Somatoliberin): listed by ConnectomeDB2025; inferred from the human pair; PMID 19088192
GHRL (Appetite-regulating hormone): listed by ConnectomeDB2025; inferred from the human pair; PMID 10604470, 11227737, 11314756, 12907757, 15905359, 21402696
LEAP2 (Liver-expressed antimicrobial peptide 2): listed by ConnectomeDB2025; inferred from the human pair; PMID 29233536

Receptor: GHSR